L-valine biosynthesis in Sphingobium subterraneum

Class: Amino-acid biosynthesis. Proteins placed by automatic annotation (unreviewed entries).

Sub-pathway: L-valine from pyruvate
Step 1 of 4: acetolactate synthase (EC 2.2.1.6). Genes: FHS92_002562 (A0A841J0T3), FHS92_002560 (A0A841J1V9)
  2 pyruvate + H(+) = (2S)-2-acetolactate + CO2 [RHEA:25249]
Step 2 of 4: ketol-acid reductoisomerase (NADP(+)) (EC 1.1.1.86); ketol-acid reductoisomerase [NAD(P)(+)] (EC 1.1.1.383). Genes: ilvC (FHS92_002559, A0A841J5J8)
  (2R)-2,3-dihydroxy-3-methylbutanoate + NADP(+) = (2S)-2-acetolactate + NADPH + H(+) [RHEA:22068]
  (2R,3R)-2,3-dihydroxy-3-methylpentanoate + NADP(+) = (S)-2-ethyl-2-hydroxy-3-oxobutanoate + NADPH + H(+) [RHEA:13493]
Step 3 of 4: dihydroxy-acid dehydratase (EC 4.2.1.9). Genes: ilvD (FHS92_001380, A0A841J607)
  (2R,3R)-2,3-dihydroxy-3-methylpentanoate = (S)-3-methyl-2-oxopentanoate + H2O [RHEA:27694]
  (2R)-2,3-dihydroxy-3-methylbutanoate = 3-methyl-2-oxobutanoate + H2O [RHEA:24809]
Step 4 of 4: branched-chain-amino-acid transaminase (EC 2.6.1.42). Genes: FHS92_002510 (A0A841J1Q8)
  L-isoleucine + 2-oxoglutarate = (S)-3-methyl-2-oxopentanoate + L-glutamate [RHEA:24801]
  L-valine + 2-oxoglutarate = 3-methyl-2-oxobutanoate + L-glutamate [RHEA:24813]
  L-leucine + 2-oxoglutarate = 4-methyl-2-oxopentanoate + L-glutamate [RHEA:18321]
